Siroheme biosynthesis in Eoetvoesiella caeni

Class: Porphyrin-containing compound metabolism. Proteins placed by automatic annotation (unreviewed entries).

Sub-pathway: precorrin-2 from uroporphyrinogen III
Step 1 of 1: uroporphyrinogen-III C-methyltransferase (EC 2.1.1.107); sirohydrochlorin ferrochelatase (EC 4.99.1.4); precorrin-2 dehydrogenase (EC 1.3.1.76). Genes: cysG (DFR37_106228, A0A366HBD9)
  uroporphyrinogen III + 2 S-adenosyl-L-methionine = precorrin-2 + 2 S-adenosyl-L-homocysteine + H(+) [RHEA:32459]
  siroheme + 2 H(+) = sirohydrochlorin + Fe(2+) [RHEA:24360]
  precorrin-2 + NAD(+) = sirohydrochlorin + NADH + 2 H(+) [RHEA:15613]
